Organism: Cucumis melo

Inferred computationally, by protein orthology, from the curated rice pathway; names of forms and residue numbers follow that pathway's proteins.

Steps:

(1) chlorophyll a+diphosphate->chlorophyllide a+phytyl-PP
chlorophyll a + PPi -> chlorophyllide a + phytyl-PP
Takes place in: plastid stroma
Where:
  phytyl-PP = (E)-3,7,11,15-tetramethylhexadec-2-en-1-yl diphosphate

Name of the pathway: Chlorophyll cycle
Plant Reactome R-CML-1119320; GO: chlorophyll cycle (GO:0033354)

Part of: Cofactor biosyntheses